# Cytoskeleton organisation > plastid movement > actin stability factor (PMI1)

Organism: Solanum lycopersicum
Source: MapMan bin assignment (PLAZA 5.0)

Genes assigned to this bin (1):
- LOC101255738 (protein PLASTID MOVEMENT IMPAIRED 1)

Identifier: 20.5.4
Parent bin: Cytoskeleton organisation > plastid movement
